MapMan bin: RNA biosynthesis > RNA polymerase II-dependent transcription > transcription co-activation > MEDIATOR complex > middle module > component MED9
Species: Digitaria exilis
Database: MapMan bin assignment (PLAZA 5.0)
Identifier: 15.3.4.4.2.3
Parent bin: RNA biosynthesis > RNA polymerase II-dependent transcription > transcription co-activation > MEDIATOR complex > middle module

Genes assigned to this bin (1):
- Dexi9B01G0006580
